Lipid metabolism > lipid degradation > phospholipase activities > phospholipase A2 activities > phospholipase A2 (pPLA2-II)
Carica papaya, MapMan bin assignment (PLAZA 5.0)

Identifier: 5.7.2.2.3
Parent bin: Lipid metabolism > lipid degradation > phospholipase activities > phospholipase A2 activities

Genes assigned to this bin (5):
Cpa.g.sc162.18, Cpa.g.c24415.9, Cpa.g.sc55.173, Cpa.g.c24415.10, Cpa.g.c24415.7
